A KEGG organism pathway
Organism: Sorghum bicolor (sorghum) (Eukaryotes > Plants > Monocots > Grass family)
Projected from a reference pathway through KEGG orthologs, so not all of it need apply to this organism.

Reaction sequence 1 (genes listed for only part of it):
Step 1: UDP-N-acetyl-alpha-D-glucosamine => UDP-3-O-(3-hydroxytetradecanoyl)-N-acetylglucosamine. (3R)-3-Hydroxytetradecanoyl-[acyl-carrier protein] + UDP-N-acetyl-alpha-D-glucosamine <=> Acyl-carrier protein + UDP-3-O-(3-hydroxytetradecanoyl)-N-acetylglucosamine (R04567, EC 2.3.1.129). Catalysed by UDP-N-acetylglucosamine acyltransferase: 8069809.
Step 2: UDP-3-O-(3-hydroxytetradecanoyl)-N-acetylglucosamine => UDP-3-O-(3-hydroxytetradecanoyl)-D-glucosamine. UDP-3-O-(3-hydroxytetradecanoyl)-N-acetylglucosamine + H2O <=> UDP-3-O-(3-hydroxytetradecanoyl)-D-glucosamine + Acetate (R04587, EC 3.5.1.108). Catalysed by UDP-3-O-[3-hydroxymyristoyl] N-acetylglucosamine deacetylase: 8085274.
Step 3: UDP-3-O-(3-hydroxytetradecanoyl)-D-glucosamine => UDP-2,3-bis(3-hydroxytetradecanoyl)glucosamine. UDP-3-O-(3-hydroxytetradecanoyl)-D-glucosamine + (3R)-3-Hydroxytetradecanoyl-[acyl-carrier protein] <=> UDP-2,3-bis(3-hydroxytetradecanoyl)glucosamine + Acyl-carrier protein (R04550, EC 2.3.1.191). Catalysed by UDP-3-O-[3-hydroxymyristoyl] glucosamine N-acyltransferase: 8061669.
Step 4: UDP-2,3-bis(3-hydroxytetradecanoyl)glucosamine => Lipid X. Reaction R04549. No gene is listed for this step.
Step 5: UDP-2,3-bis(3-hydroxytetradecanoyl)glucosamine + Lipid X => Lipid A disaccharide. UDP-2,3-bis(3-hydroxytetradecanoyl)glucosamine + Lipid X <=> UDP + Lipid A disaccharide (R04606, EC 2.4.1.182). Catalysed by lipid-A-disaccharide synthase: 8072082.
Step 6: Lipid A disaccharide => 2,3,2'3'-Tetrakis(3-hydroxytetradecanoyl)-D-glucosaminyl-1,6-beta-D-glucosamine 1,4'-bisphosphate. ATP + Lipid A disaccharide <=> ADP + 2,3,2'3'-Tetrakis(3-hydroxytetradecanoyl)-D-glucosaminyl-1,6-beta-D-glucosamine 1,4'-bisphosphate (R04657, EC 2.7.1.130). Catalysed by tetraacyldisaccharide 4'-kinase: 8069740.
Step 7: 2,3,2'3'-Tetrakis(3-hydroxytetradecanoyl)-D-glucosaminyl-1,6-beta-D-glucosamine 1,4'-bisphosphate => 3-Deoxy-D-manno-octulosonyl-lipid IV(A). 2,3,2'3'-Tetrakis(3-hydroxytetradecanoyl)-D-glucosaminyl-1,6-beta-D-glucosamine 1,4'-bisphosphate + CMP-3-deoxy-D-manno-octulosonate <=> 3-Deoxy-D-manno-octulosonyl-lipid IV(A) + CMP (R04658, EC 2.4.99.12). Catalysed by 3-deoxy-D-manno-octulosonic-acid transferase: 8058936.
Step 8: 3-Deoxy-D-manno-octulosonyl-lipid IV(A) => KDO2-lipid IVA. 3-Deoxy-D-manno-octulosonyl-lipid IV(A) + CMP-3-deoxy-D-manno-octulosonate <=> KDO2-lipid IVA + CMP (R05074, EC 2.4.99.13). Catalysed by 3-deoxy-D-manno-octulosonic-acid transferase: 8058936.
Step 9: KDO2-lipid IVA => Lauroyl-KDO2-lipid IV(A). Reaction R05146. No gene is listed for this step.
Step 10: Lauroyl-KDO2-lipid IV(A) => KDO2-lipid A. Reaction R05075. No gene is listed for this step.

Further reactions:
- 3-Deoxy-D-manno-octulosonyl-lipid IV(A) + CMP-3-deoxy-D-manno-octulosonate <=> Di[3-deoxy-D-manno-octulosonyl]-lipid IV(A) + CMP (R06285, EC 2.4.99.13). Catalysed by 3-deoxy-D-manno-octulosonic-acid transferase: 8058936.

The pathway described above: Lipopolysaccharide biosynthesis - Sorghum bicolor (sorghum)
KEGG pathway sbi00540
Class: Metabolism > Glycan biosynthesis and metabolism
